Organism: Salinimicrobium tongyeongense HN-2-9-2, genome GCF_026109735.1 (Bacteroidota); 10 of 11 orthologous groups of one pathway present.

- IlvA, Threonine deaminase (COG1171; EC 4.3.1.19): JRG66_RS01455 (WP_265163970.1, 424 aa)
- IlvB, Acetolactate synthase large subunit (COG0028; EC 2.2.1.6): JRG66_RS01470 (WP_265163973.1, 577 aa)
- IlvH, Acetolactate synthase small subunit (COG0440; EC 2.2.1.6): JRG66_RS01465 (WP_265163972.1, 179 aa)
- IlvC, Ketol-acid reductoisomerase (COG0059; EC 1.1.1.86): JRG66_RS01460 (WP_265163971.1, 489 aa)
- IlvD, Dihydroxyacid dehydratase (COG0129; EC 4.2.1.9): JRG66_RS01475 (WP_265163974.1, 557 aa)
- LeuA, Isopropylmalate synthase (COG0119; EC 2.3.3.13): JRG66_RS01435 (WP_265163966.1, 389 aa), JRG66_RS03715 (WP_265164396.1, 287 aa)
- LeuC, 3-isopropylmalate dehydratase large subunit (COG0065; EC 4.2.1.33): JRG66_RS01440 (WP_265163967.1, 460 aa)
- LeuD, 3-isopropylmalate dehydratase small subunit (COG0066; EC 4.2.1.33): JRG66_RS01445 (WP_265163968.1, 198 aa)
- IlvE, Branched-chain amino acid aminotransferase (COG0115; EC 2.6.1.42): JRG66_RS02475 (WP_265164166.1, 281 aa), JRG66_RS11710 (WP_265162946.1, 357 aa)
- AspB, Alanine aminotransferase (COG0436; EC 2.6.1.2): JRG66_RS03305 (WP_265164325.1, 395 aa), JRG66_RS04570 (WP_265164580.1, 382 aa), JRG66_RS06220 (WP_265164981.1, 385 aa), JRG66_RS10590 (WP_265162738.1, 396 aa)
Not found in this genome: TyrB (COG1448)

Pathway or system: Isoleucine, leucine, valine biosynthesis.
